Protein lipoylation via endogenous pathway in Hirondellea gigas

Class: Protein modification. Proteins placed by automatic annotation (unreviewed entries).

Sub-pathway: protein N(6)-(lipoyl)lysine from octanoyl-[acyl-carrier-protein]
Step 2 of 2: lipoyl synthase (EC 2.8.1.8). Genes: A0A6A7GCI8
  [[Fe-S] cluster scaffold protein carrying a second [4Fe-4S](2+) cluster] + N(6)-octanoyl-L-lysyl-[protein] + 2 oxidized [2Fe-2S]-[ferredoxin] + 2 S-adenosyl-L-methionine + 4 H(+) = [[Fe-S] cluster scaffold protein] + N(6)-[(R)-dihydrolipoyl]-L-lysyl-[protein] + 4 Fe(3+) + 2 hydrogen sulfide + 2 5'-deoxyadenosine + 2 L-methionine + 2 reduced [2Fe-2S]-[ferredoxin] [RHEA:16585]

Not placed at a step:
Other members. Genes: A0A2P2IER9
